Tetrahydrofolate biosynthesis in Synechococcus elongatus PCC 7942 = FACHB-805

Class: Cofactor biosynthesis. Proteins placed by automatic annotation (unreviewed entries).

Sub-pathway: 2-amino-4-hydroxy-6-hydroxymethyl-7,8-dihydropteridine diphosphate from 7,8-dihydroneopterin triphosphate
Step 3 of 4: dihydroneopterin aldolase (EC 4.1.2.25). Genes: Synpcc7942_0040 (Q31S97)
  7,8-dihydroneopterin = 6-hydroxymethyl-7,8-dihydropterin + glycolaldehyde [RHEA:10540]
Step 4 of 4: 2-amino-4-hydroxy-6-hydroxymethyldihydropteridine diphosphokinase (EC 2.7.6.3). Genes: Synpcc7942_2272 (Q31KW7)
  6-hydroxymethyl-7,8-dihydropterin + ATP = (7,8-dihydropterin-6-yl)methyl diphosphate + AMP + H(+) [RHEA:11412]

Sub-pathway: 7,8-dihydrofolate from 2-amino-4-hydroxy-6-hydroxymethyl-7,8-dihydropteridine diphosphate and 4-aminobenzoate
Step 1 of 2: dihydropteroate synthase (EC 2.5.1.15). Genes: Synpcc7942_2303 (Q31KT6)
  (7,8-dihydropterin-6-yl)methyl diphosphate + 4-aminobenzoate = 7,8-dihydropteroate + diphosphate [RHEA:19949]
